Threonine biosynthesis in Bacillus thuringiensis serovar kurstaki HD73

Genome GCF_000338755.1 (Bacilli); 3 of 3 orthologous groups present.

- ThrB, Homoserine kinase (COG0083; EC 2.7.1.39): HD73_RS10925 (WP_000612105.1, 297 aa)
- SrkA, Homoserine kinase (COG2334; EC 2.7.1.39): HD73_RS03875 (WP_000401655.1, 323 aa), HD73_RS16005 (WP_000434097.1, 309 aa)
- ThrC, Threonine synthase (COG0498; EC 4.2.3.1): HD73_RS10920 (WP_000276439.1, 352 aa)
